Pathway: Lysine degradation - Methanoculleus submarinus
KEGG pathway msum00310
Organism: Methanoculleus submarinus (Prokaryotes > Archaea > Methanobacteriota > Methanoculleus)
Derived from the reference map by orthology, which does not show that the pathway is active here.
Class: Metabolism > Amino acid metabolism

Reactions:
  Acetoacetyl-CoA => Acetyl-CoA. 2 Acetyl-CoA <=> CoA + Acetoacetyl-CoA (R00238, EC 2.3.1.9). Catalysed by acetyl-CoA C-acetyltransferase: OH143_06080.
  Enzyme N6-(dihydrolipoyl)lysine => Enzyme N6-(lipoyl)lysine. Enzyme N6-(dihydrolipoyl)lysine + NAD+ <=> Enzyme N6-(lipoyl)lysine + NADH + H+ (R07618, EC 1.8.1.4). Catalysed by dihydrolipoyl dehydrogenase: OH143_09165.
  L-Lysine <=> (3S)-3,6-Diaminohexanoate (R00461, EC 5.4.3.2). Catalysed by lysine 2,3-aminomutase: ablA (OH143_07825).

Compounds on the reference map, across all species:
Acetyl-CoA; 2-Oxoglutarate; Glycine; Succinate; L-Lysine; Thiamin diphosphate; Butanoyl-CoA; Acetoacetate; 2-Oxoadipate; Acetoacetyl-CoA; L-Pipecolate; 5-Aminopentanoate; N6-(L-1,3-Dicarboxypropyl)-L-lysine; (S)-2,3,4,5-Tetrahydropyridine-2-carboxylate; Carnitine; Glutarate; Glutaryl-CoA; D-Lysine; Crotonoyl-CoA; L-2-Aminoadipate; 5-Aminopentanamide; (R)-2-Hydroxyglutarate; (3S)-3,6-Diaminohexanoate; (S)-3-Hydroxybutanoyl-CoA; 4-Trimethylammoniobutanal; 4-Trimethylammoniobutanoate; (3S,5S)-3,5-Diaminohexanoate; Procollagen 5-hydroxy-L-lysine; (3S)-3-Hydroxy-N6,N6,N6-trimethyl-L-lysine; Cadaverine; Protein lysine; N6-Acetyl-L-lysine; 5-Acetamidopentanoate; (S)-2-Hydroxyglutarate; 6-Amino-2-oxohexanoate; 5-Oxopentanoate; 5-Phosphooxy-L-lysine; (S)-5-Amino-3-oxohexanoic acid; N6,N6,N6-Trimethyl-L-lysine; D-Lysopine; L-2-Aminoadipate 6-semialdehyde; Delta1-Piperideine-2-carboxylate; 5-(D-Galactosyloxy)-L-lysine-procollagen; (2R,5S)-2,5-Diaminohexanoate; L-3-Aminobutyryl-CoA; Protein N6-methyl-L-lysine; Protein N6,N6-dimethyl-L-lysine; Protein N6,N6,N6-trimethyl-L-lysine; 6-Acetamido-2-oxohexanoate; 2-Amino-5-oxohexanoate; [Dihydrolipoyllysine-residue succinyltransferase] S-glutaryldihydrolipoyllysine; 5-Aminopentanal; Enzyme N6-(lipoyl)lysine; Enzyme N6-(dihydrolipoyl)lysine; L-Hydroxylysine; 4-Carboxy-1-hydroxybutyryl-ThPP

Related pathways:
  Citrate cycle (TCA cycle); Lysine biosynthesis; Biotin metabolism
